Pathway: Flagellar assembly - Vibrio nigripulchritudo
KEGG pathway vni02040
Organism: Vibrio nigripulchritudo (Prokaryotes > Bacteria > other Gammaproteobacteria > Vibrio)
Projected from a reference pathway through KEGG orthologs, so not all of it need apply to this organism.
Class: Cellular Processes > Cell motility

Genes
* fliE (VIBNI_A0722): Flagellar hook-basal body complex protein fliE [K02408]
* VIBNI_A0723: putative Flagellar M-ring protein fliF [K02409]
* VIBNI_A0578: putative Flagellar motor switch protein FliG [K02410]
* fliG (VIBNI_A0724): flagellar motor switch protein G [K02410]
* VIBNI_A0725: putative flagellar assembly protein H [K02411]
* fliI (VIBNI_A0726): Flagellum-specific ATP synthase [K02412; EC 7.4.2.8]
* VIBNI_A0727: putative Flagellar protein fliJ [K02413]
* VIBNI_A0728: putative Flagellar hook-length control protein fliK [K02414]
* VIBNI_A0729: putative Flagellar biosynthesis protein fliL [K02415]
* VIBNI_A3732: putative Flagellar basal body-associated protein FliL [K02415]
* fliM (VIBNI_A0730): flagellar motor switch protein FliM [K02416]
* fliN (VIBNI_A0731): Flagellar motor switch protein fliN [K02417]
* VIBNI_A0732: putative Flagellar biosynthesis protein FliO [K02418]
* fliP (VIBNI_A0733): flagellar biosynthesis protein FliP [K02419]
* VIBNI_A0734: putative flagellar biosynthesis protein FliQ [K02420]
* VIBNI_A0735: putative Flagellar biosynthesis protein FliR [K02421]
* flhA (VIBNI_A0738): Flagellar biosynthesis protein flhA [K02400]
* flhB (VIBNI_A0736): Flagellar biosynthetic protein flhB [K02401]
* VIBNI_A2645: putative Flagellar basal-body P-ring formation protein flgA [K02386]
* VIBNI_A2641: putative Flagellar basal-body rod protein FlgB [K02387]
* VIBNI_A2640: putative Flagellar basal-body rod protein FlgC [K02388]
* VIBNI_A2639: putative Flagellar basal-body rod modification protein FlgD [K02389]
* flgE (VIBNI_A2638): flagellar hook protein FlgE [K02390]
* flgF (VIBNI_A2637): flagellar basal body rod protein FlgF [K02391]
* flgG (VIBNI_A2636): Flagellar basal-body rod protein flgG [K02392]
* VIBNI_A2635: putative Flagellar L-ring protein FlgH [K02393]
* flgI (VIBNI_A2634): Flagellar P-ring protein [K02394]
* flgJ (VIBNI_A2633): Peptidoglycan hydrolase flgJ [K02395]
* flgM (VIBNI_A2632): Flagellar hook-associated protein [K02396]
* flgL (VIBNI_A2631): Flagellar Hook associated protein [K02397]
* VIBNI_A2649: conserved hypothetical protein [K24344]
* VIBNI_A2648: conserved hypothetical protein [K09860]
* VIBNI_A2650: conserved hypothetical protein [K24343]
* motX (VIBNI_A3212): Sodium-type polar flagellar protein motX [K21217]
* motY (VIBNI_A0896): sodium-type flagellar protein MotY [K21218]
* flaF (VIBNI_A0704): Polar flagellin F [K02406]
* flaD (VIBNI_A0707): Polar flagellin B/D [K02406]
* flaD (VIBNI_A0708): Polar flagellin B/D [K02406]
* flaD (VIBNI_A0709): Polar flagellin B/D [K02406]
* flaC (VIBNI_A0710): Flagellin C [K02406]
* flaD (VIBNI_A0712): Flagellin D [K02406]
* flaA (VIBNI_A0713): Polar flagellin A [K02406]
* flaA (VIBNI_A2630): Flagellin A [K02406]
* fliDP (VIBNI_A0715): Polar flagellar hook-associated protein 2 [K02407]
* flaJ (VIBNI_A0717): Flagellar protein FlaJ [K02422]
* VIBNI_A0577: putative Flagellar motor rotation protein MotA [K02556]
* pomA (VIBNI_A0666): Chemotaxis protein pomA [K02556]
* VIBNI_A0576: putative Flagellar motor rotation protein MotB [K02557]
* motB (VIBNI_A0667): Sodium-driven polar flagellar protein [K02557]
* VIBNI_A2646: putative Negative regulator of flagellin synthesis FlgM (anti-sigma28 factor) [K02398]
* VIBNI_A2647: putative Flagellar biosynthesis protein flgN [K02399]
* rpoD (VIBNI_A2870): RNA polymerase, sigma 70 (sigma D) factor [K03086]
* flrA (VIBNI_A0719): Sigma 54 transcriptional activator [K10941]
* rpoN (VIBNI_A2951): RNA polymerase, sigma 54 (sigma N) factor [K03092]
* fleR (VIBNI_A0721): Transcriptional activator FleR [K10943]
* fliA (VIBNI_A0741): RNA polymerase sigma factor for flagellar operon [K02405]
